Organism: Trichoderma atroviride IMI 206040. Proteins placed by automatic annotation (unreviewed entries).

Sub-pathway: dimethylallyl diphosphate from isopentenyl diphosphate
Step 1 of 1: isopentenyl-diphosphate Delta-isomerase (EC 5.3.3.2). Genes: TRIATDRAFT_301103 (G9P0P4)
  isopentenyl diphosphate = dimethylallyl diphosphate [RHEA:23284]

Pathway: dimethylallyl diphosphate biosynthesis (isoprenoid biosynthesis) in Trichoderma atroviride IMI 206040.
